MapMan bin: Protein homeostasis > autophagy > phagophore expansion > ATG12-ATG5-ATG16 conjugation system
Species: Arabidopsis thaliana
Database: MapMan bin assignment (PLAZA 5.0)
Identifier: 19.3.3.3
Parent bin: Protein homeostasis > autophagy > phagophore expansion
Child terms with annotated genes: Protein homeostasis > autophagy > phagophore expansion > ATG12-ATG5-ATG16 conjugation system > ubiquitin-fold protein (ATG12) (2); Protein homeostasis > autophagy > phagophore expansion > ATG12-ATG5-ATG16 conjugation system > regulatory factor (ATG5) (1); Protein homeostasis > autophagy > phagophore expansion > ATG12-ATG5-ATG16 conjugation system > regulatory factor (ATG16) (1); Protein homeostasis > autophagy > phagophore expansion > ATG12-ATG5-ATG16 conjugation system > ATG12-conjugation E2 protein (ATG10) (1)

Protein homeostasis > autophagy > phagophore expansion > ATG12-ATG5-ATG16 conjugation system > ubiquitin-fold protein (ATG12) (2):
APG12B ATG12A

Protein homeostasis > autophagy > phagophore expansion > ATG12-ATG5-ATG16 conjugation system > regulatory factor (ATG5) (1):
APG5

Protein homeostasis > autophagy > phagophore expansion > ATG12-ATG5-ATG16 conjugation system > regulatory factor (ATG16) (1):
- AT5G50230 (Transducin/WD40 repeat-like superfamily protein)

Protein homeostasis > autophagy > phagophore expansion > ATG12-ATG5-ATG16 conjugation system > ATG12-conjugation E2 protein (ATG10) (1):
ATG10
